Selenocompound metabolism in Lachnospira sp. 2789STDY5834967 / Clostridiales bacterium KLE1615 & 41 12 two minus (metagenomic species pangenome msp_0572)
Subsystem of Gut microbiome atlas model msp_0572, a genome-scale metabolic model of Lachnospira sp. 2789STDY5834967 / Clostridiales bacterium KLE1615 & 41 12 two minus (metagenomic species pangenome msp_0572). It holds 6 reactions.
The model file names no subsystems; reactions are grouped by the subsystem or pathway that their identifiers have in BiGG, VMH, KEGG or MetaCyc, so a group may be only a fragment of its pathway.

1. Selenomethionine methanethiol-lyase (deaminating), EC 4.4.1.11
   H2O + Selenomethionine <=> NH3 + 2-Oxobutyrate + Methaneselenol  (cytosol)

2. O-Succinyl-L-homoserine succinate-lyase (adding cysteine), EC 2.5.1.48
   Selenocysteine + O-Succinylhomoserine <=> Succinate + H+ + Selenocystathionine  (cytosol)

3. Selenocystathionine L-homocysteine-lyase (deaminating), EC 4.4.1.8
   H2O + Selenocystathionine => NH3 + Pyruvate + Selenohomocysteine  (cytosol)

4. O-Phosphorylhomoserine succinate-lyase (adding cysteine), EC 2.5.1.48
   Selenocysteine + O-Phosphorylhomoserine <=> Phosphate + H+ + Selenocystathionine  (cytosol)

5. Hydrogen selenide:NADP+ oxidoreductase, EC 1.8.1.-
   3 NADPH + 3 H+ + Selenite => 3 H2O + 3 NADP + Selenide  (cytosol)

6. ATP:selenide, water phosphotransferase, EC 2.7.9.3
   H2O + ATP + Selenide <=> Phosphate + AMP + 2 H+ + Selenophosphate  (cytosol)